Organism: Simplicispira suum. Proteins placed by automatic annotation (unreviewed entries).

Sub-pathway: (S)-malate from isocitrate
Step 2 of 2: malate synthase (EC 2.3.3.9). Genes: glcB (C6571_05785, A0A2S0MY98)
  glyoxylate + acetyl-CoA + H2O = (S)-malate + CoA + H(+) [RHEA:18181]

Pathway: glyoxylate cycle (carbohydrate metabolism) in Simplicispira suum.
